Dopamine biosynthesis in Spermophilus dauricus

Class: Catecholamine biosynthesis. Proteins placed by automatic annotation (unreviewed entries).

Sub-pathway: dopamine from L-tyrosine
Step 1 of 2: tyrosine 3-monooxygenase (EC 1.14.16.2). Genes: ENSSDAG00000022959.1 (A0A8C9QP67)
  (6R)-L-erythro-5,6,7,8-tetrahydrobiopterin + L-tyrosine + O2 = (4aS,6R)-4a-hydroxy-L-erythro-5,6,7,8-tetrahydrobiopterin + L-dopa [RHEA:18201]
